L-isoleucine biosynthesis in Thermobrachium celere DSM 8682

Class: Amino-acid biosynthesis. Proteins placed by automatic annotation (unreviewed entries).

Sub-pathway: L-isoleucine from 2-oxobutanoate
Step 4 of 4: branched-chain-amino-acid transaminase (EC 2.6.1.42). Genes: TCEL_02099 (R7RUB7)
  L-valine + 2-oxoglutarate = 3-methyl-2-oxobutanoate + L-glutamate [RHEA:24813]
  L-isoleucine + 2-oxoglutarate = (S)-3-methyl-2-oxopentanoate + L-glutamate [RHEA:24801]
  L-leucine + 2-oxoglutarate = 4-methyl-2-oxopentanoate + L-glutamate [RHEA:18321]
